L-tryptophan biosynthesis in Epilithonimonas hungarica

Class: Amino-acid biosynthesis. Proteins placed by automatic annotation (unreviewed entries).

Sub-pathway: L-tryptophan from chorismate
Step 3 of 5: phosphoribosylanthranilate isomerase (EC 5.3.1.24). Genes: trpF (SAMN05421825_2745, A0A1G7RQT4)
  N-(5-phospho-beta-D-ribosyl)anthranilate = 1-(2-carboxyphenylamino)-1-deoxy-D-ribulose 5-phosphate [RHEA:21540]
Step 4 of 5: indole-3-glycerol-phosphate synthase (EC 4.1.1.48). Genes: trpC (SAMN05421825_2743, A0A1G7RSW9)
  1-(2-carboxyphenylamino)-1-deoxy-D-ribulose 5-phosphate + H(+) = (1S,2R)-1-C-(indol-3-yl)glycerol 3-phosphate + CO2 + H2O [RHEA:23476]
Step 5 of 5: tryptophan synthase (EC 4.2.1.20). Genes: trpA (SAMN05421825_2750, A0A1G7RRH7), trpB (SAMN05421825_2748, A0A1G7RSG5)
  (1S,2R)-1-C-(indol-3-yl)glycerol 3-phosphate + L-serine = D-glyceraldehyde 3-phosphate + L-tryptophan + H2O [RHEA:10532]
